L-methionine biosynthesis via de novo pathway in Flavihumibacter solisilvae

Class: Amino-acid biosynthesis. Proteins placed by automatic annotation (unreviewed entries).

Sub-pathway: L-homocysteine from O-succinyl-L-homoserine
Step 1 of 1. Genes: metZ (OI18_22590, A0A0C1L504)
  O-succinyl-L-homoserine + hydrogen sulfide = L-homocysteine + succinate [RHEA:27826]

Sub-pathway: L-homoserine from L-aspartate
Step 1 of 3: aspartate kinase (EC 2.7.2.4). Genes: OI18_09285 (A0A0C1ILH3), OI18_04940 (A0A0C1L7R2)
  L-aspartate + ATP = 4-phospho-L-aspartate + ADP [RHEA:23776]
Step 1 of 3: aspartate kinase (EC 2.7.2.4); homoserine dehydrogenase (EC 1.1.1.3). Genes: OI18_05300 (A0A0C1L7T9)
  L-aspartate + ATP = 4-phospho-L-aspartate + ADP [RHEA:23776]
  L-homoserine + NAD(+) = L-aspartate 4-semialdehyde + NADH + H(+) [RHEA:15757]
  L-homoserine + NADP(+) = L-aspartate 4-semialdehyde + NADPH + H(+) [RHEA:15761]
Step 2 of 3: aspartate-semialdehyde dehydrogenase (EC 1.2.1.11). Genes: asd (OI18_07865, A0A0C1L516)
  L-aspartate 4-semialdehyde + phosphate + NADP(+) = 4-phospho-L-aspartate + NADPH + H(+) [RHEA:24284]
Step 3 of 3: homoserine dehydrogenase (EC 1.1.1.3). Genes: OI18_22850 (A0A0C1KSR0)
  L-homoserine + NADP(+) = L-aspartate 4-semialdehyde + NADPH + H(+) [RHEA:15761]

Sub-pathway: L-methionine from L-homocysteine (MetE route)
Step 1 of 1: 5-methyltetrahydropteroyltriglutamate--homocysteine S-methyltransferase (EC 2.1.1.14). Genes: metE (OI18_17490, A0A0C1IH91)
  5-methyltetrahydropteroyltri-L-glutamate + L-homocysteine = tetrahydropteroyltri-L-glutamate + L-methionine [RHEA:21196]

Sub-pathway: L-methionine from L-homocysteine (MetH route)
Step 1 of 1: methionine synthase (EC 2.1.1.13). Genes: OI18_01955 (A0A0C1L747)
  (6S)-5-methyl-5,6,7,8-tetrahydrofolate + L-homocysteine = (6S)-5,6,7,8-tetrahydrofolate + L-methionine [RHEA:11172]

Sub-pathway: O-acetyl-L-homoserine from L-homoserine
Step 1 of 1: homoserine O-acetyltransferase (EC 2.3.1.31). Genes: metXA (OI18_22580, A0A0C1KTG0)
  L-homoserine + acetyl-CoA = O-acetyl-L-homoserine + CoA [RHEA:13701]
